One subsystem of AGORA2 Paeniclostridium sordellii R28058, a genome-scale metabolic model of Paeniclostridium sordellii R28058, version 2.01: 6 reactions and 10 genes.
Reactions are grouped by the subsystem they have in other AGORA2 strains.

reaction | equation | compartment | EC | gene rule | PMID
UTP-Glucose-1-Phosphate Uridylyltransferase | D-Glucose 1-phosphate + H+ + UTP <=> Diphosphate + UDPglucose | cytoplasm | 2.7.7.9 | Paeniclostridium_sordellii_R28058__.RAST.CDS.2321 or Paeniclostridium_sordellii_R28058__.RAST.CDS.2373 or Paeniclostridium_sordellii_R28058__.RAST.CDS.2390 or Paeniclostridium_sordellii_R28058__.RAST.CDS.2784 | -
UDPglucose 4-Epimerase | UDPglucose <=> UDP-D-galactose(2-) | cytoplasm | 5.1.3.2 | Paeniclostridium_sordellii_R28058__.RAST.CDS.2783 | -
Galactose-1-Phosphate Uridylyltransferase | D-galactopyranose 1-phosphate + H+ + UTP <=> Diphosphate + UDP-D-galactose(2-) | cytoplasm | 2.7.7.10, 2.7.7.64 | Paeniclostridium_sordellii_R28058__.RAST.CDS.2255 or Paeniclostridium_sordellii_R28058__.RAST.CDS.1596 | -
b-galactosidase | H2O + Lactose => D-Galactose + D-glucose | cytoplasm | 3.2.1.23 | Paeniclostridium_sordellii_R28058__.RAST.CDS.673 | -
Galactokinase | ATP + D-Galactose => ADP + D-galactopyranose 1-phosphate + H+ | cytoplasm | 2.7.1.6 | Paeniclostridium_sordellii_R28058__.RAST.CDS.1597 | -
Tagatose-bisphosphate aldolase | D-Tagatose 1,6-biphosphate <=> Dihydroxyacetone phosphate + Glyceraldehyde 3-phosphate | cytoplasm | 4.1.2.40 | Paeniclostridium_sordellii_R28058__.RAST.CDS.937 | -

Subsystem: Galactose metabolism